LPS core biosynthesis in Megasphaera cerevisiae DSM 20462

Class: Bacterial outer membrane biogenesis. Proteins placed by automatic annotation (unreviewed entries).

Member: D-glycero-beta-D-manno-heptose 1-phosphate adenylyltransferase (EC 2.7.7.70); D-glycero-beta-D-manno-heptose-7-phosphate kinase (EC 2.7.1.167). Genes: hldE (AB840_10865, A0A0J6WVU6)
  D-glycero-beta-D-manno-heptose 1-phosphate + ATP + H(+) = ADP-D-glycero-beta-D-manno-heptose + diphosphate [RHEA:27465]
  D-glycero-beta-D-manno-heptose 7-phosphate + ATP = D-glycero-beta-D-manno-heptose 1,7-bisphosphate + ADP + H(+) [RHEA:27473]
Member: lipid IVA 3-deoxy-D-manno-octulosonic acid transferase (EC 2.4.99.12). Genes: AB840_04975 (A0A0J6WYS9)
  lipid IVA (E. coli) + CMP-3-deoxy-beta-D-manno-octulosonate = alpha-Kdo-(2->6)-lipid IVA (E. coli) + CMP + H(+) [RHEA:28066]
